A KEGG organism pathway
Organism: Spiroplasma eriocheiris (Prokaryotes > Bacteria > Mycoplasmatota > Spiroplasma)
Projected from a reference pathway through KEGG orthologs, so not all of it need apply to this organism.

Reactions
* 1-Hydroxymethylnaphthalene => 1-Naphthaldehyde. 1-Hydroxymethylnaphthalene + NAD+ <=> 1-Naphthaldehyde + NADH + H+ (R06917, EC 1.1.1.1). Catalysed by acetaldehyde dehydrogenase / alcohol dehydrogenase: adhE (SERIO_v1c04740).
* (2-Naphthyl)methanol => 2-Naphthaldehyde. (2-Naphthyl)methanol + NAD+ <=> 2-Naphthaldehyde + NADH + H+ (R06927, EC 1.1.1.1). Catalysed by acetaldehyde dehydrogenase / alcohol dehydrogenase: adhE.

Name of this pathway: Naphthalene degradation - Spiroplasma eriocheiris
KEGG pathway seri00626
Class: Metabolism > Xenobiotics biodegradation and metabolism
